Protein lipoylation via endogenous pathway in Novipirellula herctigrandis

Class: Protein modification. Proteins placed by automatic annotation (unreviewed entries).

Sub-pathway: protein N(6)-(lipoyl)lysine from octanoyl-[acyl-carrier-protein]
Step 2 of 2: lipoyl synthase (EC 2.8.1.8). Genes: lipA (CA13_11760, A0A5C5YXH6)
  [[Fe-S] cluster scaffold protein carrying a second [4Fe-4S](2+) cluster] + N(6)-octanoyl-L-lysyl-[protein] + 2 oxidized [2Fe-2S]-[ferredoxin] + 2 S-adenosyl-L-methionine + 4 H(+) = [[Fe-S] cluster scaffold protein] + N(6)-[(R)-dihydrolipoyl]-L-lysyl-[protein] + 4 Fe(3+) + 2 hydrogen sulfide + 2 5'-deoxyadenosine + 2 L-methionine + 2 reduced [2Fe-2S]-[ferredoxin] [RHEA:16585]
